L-methionine biosynthesis via salvage pathway in Mesorhizobium hungaricum

Class: Amino-acid biosynthesis. Proteins placed by automatic annotation (unreviewed entries).

Sub-pathway: L-methionine from S-methyl-5-thio-alpha-D-ribose 1-phosphate
Step 1 of 6: S-methyl-5-thioribose-1-phosphate isomerase (EC 5.3.1.23). Genes: mtnA (QV13_10675, A0A1C2DVC6)
  5-(methylsulfanyl)-alpha-D-ribose 1-phosphate = 5-(methylsulfanyl)-D-ribulose 1-phosphate [RHEA:19989]
  5-deoxy-alpha-D-ribose 1-phosphate = 5-deoxy-D-ribulose 1-phosphate [RHEA:61296]
